Central Metabolism in Hyphomonas adhaerens MHS 3
Subsystem of EMBL GEMs Hyphomonas adhaerens MHS 3, a genome-scale metabolic model of Hyphomonas adhaerens MHS 3. It holds 4 reactions and 6 genes.
The model file names no subsystems; reactions are grouped by the subsystem or pathway that their identifiers have in BiGG, VMH, KEGG or MetaCyc, so a group may be only a fragment of its pathway.

1. Glycerol-3-phosphate dehydrogenase (FAD) (G3PD), EC 1.1.99.5
   Flavin adenine dinucleotide oxidized + Glycerol 3-phosphate -> Dihydroxyacetone phosphate + Flavin adenine dinucleotide reduced  (cytosol)
   Genes: WP_035569691.1

2. Inositol 2-dehydrogenase (INS2D), EC 1.1.1.18
   Myo-Inositol + Nicotinamide adenine dinucleotide -> H+ + Nicotinamide adenine dinucleotide - reduced + 2-Inosose  (cytosol)
   Genes: WP_035568523.1

3. 3-oxoacid CoA-transferase (Succinyl-CoA: acetoacetate) (OCOAT1), EC 2.8.3.5
   Acetoacetate + Succinyl-CoA -> Acetoacetyl-CoA + Succinate  (cytosol)
   Genes: WP_035568658.1 or WP_051596346.1 or (WP_035568658.1 and WP_035568659.1)

4. Pyruvate,phosphate dikinase. (PPDK), EC 2.7.9.1
   ATP + Phosphate + Pyruvate -> AMP + H+ + Phosphoenolpyruvate + Diphosphate  (cytosol)
   Genes: WP_035573722.1

Genes: WP_035569691.1, WP_035568523.1, WP_035568658.1, WP_051596346.1, WP_035568659.1, WP_035573722.1